# Complement component C6 (C6, UniProt Q811M5)

Organism: Rattus norvegicus

## Function
Constituent of the membrane attack complex (MAC) that plays a key role in the innate and adaptive immune response by forming pores in the plasma membrane of target cells.

## Reactions it takes part in
C2a,C3b,C4b,C5b convertase + Complement component C6 => [C2a,C3b,C4b,C5b convertase:Complement component C6]
[C2a,C3b,C4b,C5b convertase:Complement component C6] + Complement component C7 => C5,C6,C7 convertase + C2a,C3b,C4b Convertase

## Regulation
Complement component C6 activates (+) Complement C5b
[Properdin:Complement factor B-b:Complement C3b:Complement C5] activates (+) [Properdin:Complement C5b:Complement factor B-b:Complement C3b:Complement component C6]
Complement component C6 activates (+) [Properdin:Complement C5b:Complement factor B-b:Complement C3b:Complement component C6]
[Properdin:Complement C5b:Complement factor B-b:Complement C3b:Complement component C6] activates (+) [Complement C5b:Complement component C6:Complement component C7]
Complement component C7 activates (+) [Complement C5b:Complement component C6:Complement component C7]
[Complement C5b:Complement component C6:Complement component C7] activates (+) [Complement C5b:Complement component C6:Complement component C7:Complement component C8 ]
Complement component C8  activates (+) [Complement C5b:Complement component C6:Complement component C7:Complement component C8 ]
[Complement C5b:Complement component C6:Complement component C7:Complement component C8 ] activates (+) [Complement C5b:Complement component C6:Complement component C7:Complement component C8 :Complement component C9]
Complement component C9 activates (+) [Complement C5b:Complement component C6:Complement component C7:Complement component C8 :Complement component C9]